FAM120AOS
Organism: Homo sapiens
Evidence: text mining, prediction, high-throughput screens or automatic expansion of pathway diagrams; not curated as such by hand
Identifier: Q5T036
Protein name: Uncharacterized protein FAM120AOS

Text-mined or predicted regulation:
1. Transcription factors without a cited paper, each regulates transcription of FAM120AOS: BACH2, NFE2L1, SP2, ZNF639 [ReMap, DoRothEA confidence D]; E2F4, ETS1, FOXA1, GATA3, HNF4A, STAT1, TFAP2C [PAZAR, DoRothEA confidence D]